Apoa1
Organism: Mus musculus (translated from human by orthology)
Identifier: Q00623
Protein name: Apolipoprotein A-I

Regulation collected from pathway and interaction resources:
1. Abca1 (Phospholipid-transporting ATPase ABCA1) activates Apoa1 [CellPhoneDB, HINT, HPRD, InnateDB, IntAct, KEGG, SIGNOR; PMID 12084722, 22271762, 30458687, 15347662]
2. Hp (Haptoglobin) activates Apoa1 [BioGRID, Lit-BM-17, SIGNOR, SPIKE; PMID 15533931, 19758344, 17824618]
3. Hnf4a (Hepatocyte nuclear factor 4-alpha) activates Apoa1 [SPIKE, Wang; PMID 8464705, 8626539]
4. Ttr (Transthyretin) activates Apoa1 [HINT, HPRD, Wang; PMID 10627502, 15174051]
5. Abca7 activates Apoa1 [SIGNOR; PMID 12917409]
6. Foxa2 (Hepatocyte nuclear factor 3-beta) activates Apoa1 [SPIKE, Wang; PMID 7961760]
7. Jak2 (Tyrosine-protein kinase JAK2) activates Apoa1 [SIGNOR; PMID 14668333]
8. Mpo (Myeloperoxidase) inhibits (majority of sources) or activates Apoa1 [SIGNOR, Wang; PMID 20043647]
9. Pltp (Phospholipid transfer protein) activates Apoa1 [HPRD, Wang; PMID 11854286]
10. Rara (Retinoic acid receptor alpha) acts on Apoa1 [SPIKE; PMID 16081280]
11. Sort1 (Sortilin) activates Apoa1 [SIGNOR; PMID 23283348]
12. Signalling regulators without a cited paper, each activates Apoa1: Apoa5, Cited2, Crebbp, Ep300, Ldlrap1, Lipg, Lpl, Med1, Mttp, Ncoa1, Nrip1, P4hb, Ppargc1a, Rxra, Rxrb, Rxrg, Sar1b, Sra1 [Wang]
13. Signalling regulators without a cited paper, each inhibits Apoa1: Jun, Ppara, Rela, Sp1, Stat5a, Stat5b [Wang]
14. Hnf4a (Hepatocyte nuclear factor 4-alpha) induces transcription of Apoa1 [ARACNe-GTEx, DoRothEA-A, ENCODE-proximal, ExTRI, IntAct, ORegAnno, PAZAR, TRRUST, DoRothEA confidence A; PMID 22282358, 7615825, 7838720, 7961760, 8464705, 8626539, 9003181, 9357782]
15. Ppara (Peroxisome proliferator-activated receptor alpha) induces transcription of Apoa1 [ExTRI, GEREDB, GOA, KEGG, NTNU.Curated, RegNetwork, TRED, DoRothEA confidence A; PMID 12882972, 16492688, 16530456, 20371549, 7983038, 9694537, 9748239]
16. Sp1 induces transcription of Apoa1 [DoRothEA-A, ENCODE-proximal, ExTRI, GEREDB, HTRI, HTRIdb, TRRUST, DoRothEA confidence A; PMID 10829013, 11121483, 11278817, 15164326, 15375792, 22901716, 23293065]
17. Esr1 (Estrogen receptor) induces transcription of Apoa1 [ExTRI, PAZAR, RegNetwork, TRED, DoRothEA confidence A; PMID 11013347, 17532863, 18005483, 23293065, 9535920]
18. Foxa2 (Hepatocyte nuclear factor 3-beta) induces transcription of Apoa1 [DoRothEA-A, ENCODE-proximal, ExTRI, ORegAnno, TFe, TRRUST, DoRothEA confidence A; PMID 12107072, 21653803, 23293065, 7961760]
19. Egr1 (Early growth response protein 1) induces transcription of Apoa1 [ExTRI, PAZAR, RegNetwork, TFactS, TRED, DoRothEA confidence A; PMID 12107072, 7896852, 8175747]
20. Vdr (Vitamin D3 receptor) induces transcription of Apoa1 [ExTRI, NTNU.Curated; PMID 16236546, 18082637, 21062631]
21. Cebpa (CCAAT/enhancer-binding protein alpha) induces transcription of Apoa1 [DoRothEA-A, GEREDB, ORegAnno, PAZAR, RegNetwork, TRED, DoRothEA confidence A; PMID 15109267, 1900840]
22. Elk1 (ETS domain-containing protein Elk-1) represses transcription of Apoa1 [NTNU.Curated; PMID 22267484]
23. Foxp3 (Forkhead box protein P3) regulates transcription of Apoa1 [HTRIdb; PMID 20554955]
24. Gata6 (Transcription factor GATA-6) induces transcription of Apoa1 [DoRothEA-A, HTRI, HTRIdb, TRRUST, DoRothEA confidence A; PMID 14659877]
25. Nr1d1 (Nuclear receptor subfamily 1 group D member 1) represses transcription of Apoa1 [ExTRI, NTNU.Curated; PMID 9748239]
26. Nr2f2 (COUP transcription factor 2) represses transcription of Apoa1 [DoRothEA-A, HOCOMOCO, PAZAR, TFe, DoRothEA confidence A; PMID 9580705]
27. Zfp202 represses transcription of Apoa1 [GOA; PMID 10748193]
28. Transcription factors without a cited paper, each regulates transcription of Apoa1: Foxa1 [ENCODE-proximal, TFe, DoRothEA confidence A]
29. Binding partners, no direction known: Apoa1 [BioGRID, DIP, HINT, HPRD, IntAct, Lit-BM-17; PMID 11744719, 8810909, 9356442, 17676061, 18719128, 20133843, 19812036, 20884842, 21499241, 22184756, 22609356, 24316228, 24702826, 25941399, 28024148, 30122370, 30471921, 32227412, 32414921, 34703570, 9003180, 9200714, 15174051]; Apob [HPRD, Wang; PMID 7592581]; Apoc1 [HINT, Lit-BM-17; PMID 11991719, 15174051]; App [HINT, IntAct, Lit-BM-17, SPIKE; PMID 11297421, 21832049, 7802646, 32814053, 17145710]; Atp5f1b [HPRD, SPIKE; PMID 2687158, 16189514]; Cfhr1 [HPRD, SPIKE; PMID 8663389, 16189514]; Cmtm5 [HINT, HuRI, InnateDB, IntAct; PMID 25910212, 25416956, 32296183]; Lbp [HPRD, MPPI; PMID 8663389]; Lgals3 [HINT, InnateDB; PMID 18263896, 33961781]; Map7d1 [HPRD, SPIKE; PMID 16169070, 17145710]; Mapk6 [HINT, IntAct; PMID 33961781, 21900206]; Pcmt1 [HPRD, SPIKE; PMID 16169070]; Scarb1 [HPRD, SPIKE; PMID 1076467, 16189514]; Snca [HINT, IntAct; PMID 28887769, 31270237]; Tomm20 [HPRD, SPIKE; PMID 16169070]